Organism: Homo sapiens
Modification: phosphorylation
Evidence: text mining, prediction, high-throughput screens or automatic expansion of pathway diagrams; not curated as such by hand; the effect may be indirect

Proteins and sites reported downstream:
- PTK2: Tyr397 [Sparser; PMID 26172215]

Upstream protein: SLC3A2
Protein name: Amino acid transporter heavy chain SLC3A2